# evm.TU.supercontig_14.18 targets

Organism: Carica papaya
Source: PlantRegMap
Method: promoter scan with the factor's binding motif, no further support

Genes with the motif in their promoter (213):
evm.TU.supercontig_27.113, evm.TU.supercontig_70.118, evm.TU.supercontig_187.8, evm.TU.supercontig_84.24, evm.TU.supercontig_1119.1, evm.TU.supercontig_79.3, evm.TU.supercontig_3006.2, evm.TU.supercontig_55.41, evm.TU.supercontig_52.70, evm.TU.supercontig_9.191, evm.TU.supercontig_14.218, evm.TU.supercontig_85.37, evm.TU.contig_44218, evm.TU.supercontig_1950.3, evm.TU.supercontig_596.1, evm.TU.supercontig_129.32, evm.TU.supercontig_151.21, evm.TU.supercontig_531.3, evm.TU.supercontig_106.63, evm.TU.supercontig_1107.1, evm.TU.supercontig_433.1, evm.TU.supercontig_260.1, evm.TU.supercontig_125.36, evm.TU.supercontig_34.83, evm.TU.supercontig_2529.1,
evm.TU.supercontig_18.226, evm.TU.supercontig_19.116, evm.TU.supercontig_55.58, evm.TU.supercontig_115.37, evm.TU.contig_36025, evm.TU.supercontig_13.277, evm.TU.supercontig_42.166, evm.TU.supercontig_50.118, evm.TU.supercontig_234.8, evm.TU.contig_36344, evm.TU.supercontig_53.102, evm.TU.supercontig_54.31, evm.TU.supercontig_12.246, evm.TU.supercontig_3.33, evm.TU.supercontig_418.6, evm.TU.supercontig_9.222, evm.TU.supercontig_86.5, evm.TU.supercontig_2228.3, evm.TU.supercontig_4.160, evm.TU.supercontig_9.138, evm.TU.supercontig_2.436, evm.TU.contig_32193, evm.TU.supercontig_755.2, evm.TU.supercontig_123.43, evm.TU.supercontig_50.31,
evm.TU.supercontig_81.40, evm.TU.supercontig_36.80, evm.TU.supercontig_2514.2, evm.TU.supercontig_87.86, evm.TU.supercontig_112.59, evm.TU.supercontig_78.3, evm.TU.supercontig_46.61, evm.TU.supercontig_577.1, evm.TU.supercontig_601.3, evm.TU.supercontig_25.10, evm.TU.supercontig_51.119, evm.TU.contig_39939, evm.TU.supercontig_49.125, evm.TU.supercontig_994.2, evm.TU.supercontig_19.203, evm.TU.supercontig_30.162, evm.TU.supercontig_165.52, evm.TU.supercontig_2.340, evm.TU.supercontig_115.33, evm.TU.supercontig_3815.1, evm.TU.supercontig_36.16, evm.TU.supercontig_118.11, evm.TU.supercontig_518.2, evm.TU.supercontig_36.191, evm.TU.supercontig_160.27,
evm.TU.supercontig_32.45, evm.TU.supercontig_26.311, evm.TU.supercontig_11.129, evm.TU.supercontig_372.3, evm.TU.supercontig_102.24, evm.TU.supercontig_81.58, evm.TU.supercontig_151.31, evm.TU.contig_39085, evm.TU.supercontig_92.48, evm.TU.supercontig_66.97, evm.TU.supercontig_9.60, evm.TU.supercontig_39.100, evm.TU.supercontig_44.86, evm.TU.supercontig_7.85, evm.TU.supercontig_56.32, evm.TU.supercontig_81.72, evm.TU.supercontig_80.88, evm.TU.supercontig_151.27, evm.TU.supercontig_10.226, evm.TU.contig_30379, evm.TU.supercontig_9.365, evm.TU.supercontig_80.8, evm.TU.supercontig_127.14, evm.TU.supercontig_190.25, evm.TU.supercontig_561.2,
evm.TU.supercontig_148.1, evm.TU.supercontig_711.3, evm.TU.supercontig_43.154, evm.TU.supercontig_56.24, evm.TU.supercontig_1.242, evm.TU.supercontig_38.40, evm.TU.supercontig_2.209, evm.TU.supercontig_4559.2, evm.TU.supercontig_22.76, evm.TU.supercontig_2.373, evm.TU.supercontig_18.187, evm.TU.supercontig_82.68, evm.TU.supercontig_49.111, evm.TU.supercontig_79.58, evm.TU.supercontig_27.68, evm.TU.supercontig_56.42, evm.TU.supercontig_27.131, evm.TU.supercontig_1996.1, evm.TU.supercontig_87.85, evm.TU.supercontig_51.130, evm.TU.supercontig_52.134, evm.TU.supercontig_32.76, evm.TU.supercontig_191.15, gevm.TU.contig_34167.2, evm.TU.supercontig_139.42,
evm.TU.supercontig_295.2, evm.TU.supercontig_7.252, evm.TU.supercontig_87.42, evm.TU.supercontig_74.43, evm.TU.supercontig_83.54, evm.TU.supercontig_232.8, evm.TU.supercontig_162.21, evm.TU.supercontig_5.233, evm.TU.supercontig_264.19, evm.TU.supercontig_2.250, evm.TU.supercontig_15.16, evm.TU.supercontig_15.53, evm.TU.supercontig_187.7, evm.TU.supercontig_36.166, evm.TU.supercontig_19.20, evm.TU.supercontig_48.233, evm.TU.supercontig_942.1, evm.TU.supercontig_250.6, evm.TU.supercontig_50.144, evm.TU.supercontig_12.93, evm.TU.supercontig_899.3, evm.TU.supercontig_3.32, evm.TU.supercontig_75.59, evm.TU.supercontig_5.337, evm.TU.supercontig_108.18,
evm.TU.supercontig_26.84, evm.TU.supercontig_187.18, evm.TU.contig_39162, evm.TU.supercontig_92.110, evm.TU.supercontig_178.26, evm.TU.supercontig_3.52, evm.TU.supercontig_9.139, evm.TU.supercontig_90.2, evm.TU.supercontig_62.29, evm.TU.supercontig_28.49, evm.TU.supercontig_66.2, evm.TU.supercontig_5.43, evm.TU.supercontig_7.9, evm.TU.supercontig_86.44, evm.TU.supercontig_115.45, gevm.TU.contig_34050.1, evm.TU.supercontig_11.73, evm.TU.supercontig_20.66, evm.TU.supercontig_49.160, evm.TU.supercontig_1.303, evm.TU.supercontig_320.3, evm.TU.supercontig_27.242, evm.TU.supercontig_120.8, evm.TU.supercontig_263.22, evm.TU.supercontig_43.125,
evm.TU.supercontig_176.11, evm.TU.supercontig_2044.1, evm.TU.supercontig_192.24, evm.TU.supercontig_9.128, evm.TU.supercontig_257.1, evm.TU.supercontig_106.75, evm.TU.supercontig_74.79, gevm.TU.contig_28289.2, evm.TU.supercontig_10.126, evm.TU.supercontig_113.21, evm.TU.supercontig_5.173, evm.TU.supercontig_3.373, evm.TU.supercontig_12.80, evm.TU.supercontig_128.12, evm.TU.supercontig_1868.4, evm.TU.supercontig_55.111, evm.TU.supercontig_75.37, evm.TU.supercontig_1183.2, evm.TU.supercontig_45.35, gevm.TU.contig_29045.2, evm.TU.supercontig_95.64, evm.TU.supercontig_942.2, evm.TU.supercontig_151.19, evm.TU.supercontig_131.12, evm.TU.supercontig_123.15,
evm.TU.supercontig_6.281, evm.TU.supercontig_60.84, evm.TU.supercontig_69.88, evm.TU.supercontig_2.240, evm.TU.supercontig_12.188, evm.TU.supercontig_198.41, evm.TU.supercontig_27.49, evm.TU.supercontig_8.28, evm.TU.supercontig_5.260, evm.TU.supercontig_10.250, evm.TU.supercontig_1.232, evm.TU.supercontig_43.148, evm.TU.supercontig_3.96
